Folate biosynthesis in Pseudomonas sagittaria JCM 18195
Subsystem of EMBL GEMs Pseudomonas sagittaria JCM 18195, a genome-scale metabolic model of Pseudomonas sagittaria JCM 18195. It holds 3 reactions and 2 genes.
The model file names no subsystems; reactions are grouped by the subsystem or pathway that their identifiers have in BiGG, VMH, KEGG or MetaCyc, so a group may be only a fragment of its pathway.

reaction | equation | compartment | EC | gene rule | PMID
DHNPA_1: Dihydroneopterin aldolase | Dihydroneopterin → Glycolaldehyde + 2 Amino 4 hydroxy 6 hydroxymethyl 7 8 dihydropteridine | cytosol | - | - | -
DHPS: Dihydropteroate synthase | 4-Aminobenzoate + 2 Amino 4 hydroxy 6 hydroxymethyl 7 8 dihydropteridine → Dihydropteroate + H2O | cytosol | - | WP_092429385.1 | -
PABB | Chorismate + Ammonium → 4-amino-4-deoxychorismate + H2O | cytosol | 2.6.1.85 | WP_092434323.1 | -